DMRTB1: predicted functional interactions
Reactome functional interaction network. Organism: Homo sapiens.

- DMRTB1 has a predicted functional interaction (classifier score) with DMRT2 (0.90), EWSR1 (0.91), HMX3 (0.91), HOXA6 (0.90), KDM3B (0.89), MAZ (0.93), SCMH1 (0.89), ZNF28 (0.89), ZNF382 (0.91), ZNF396 (0.89).